Organism: Setaria italica
Source: MapMan bin assignment (PLAZA 5.0)

Genes assigned to this bin (1):
- Seita.2G039000

MapMan bin: Protein translocation > endoplasmic reticulum > co-translational insertion system > accessory component TPR7
Identifier: 23.3.1.6
Parent bin: Protein translocation > endoplasmic reticulum > co-translational insertion system
